Flp/Tad pili in Stappia indica PHM037

Genome GCF_009789575.1 (Alphaproteobacteria); 10 of 12 orthologous groups present.

- CpaA, Flp/Tad pilus assembly peptidase CpaA/TadV (COG4960): GH266_RS16995 (WP_158194884.1, 168 aa)
- CpaB, Flp/Tad pilus assembly protein CpaB/RcpC (COG3745): GH266_RS17000 (WP_158194885.1, 258 aa)
- CpaC, Flp/Tad pilus assembly secretin CpaC/RcpA (COG4964): GH266_RS16985 (WP_158194883.1, 159 aa), GH266_RS17005 (WP_158194886.1, 469 aa)
- CpaE, Flp/Tad pilus assembly ATPase CpaE/TadZ, contains N-terminal REC/TadZ_N domain (COG4963): GH266_RS17015 (WP_158194888.1, 440 aa)
- CpaF, Flp/Tad pilus assembly ATPase CpaF/TadA (COG4962): GH266_RS12455 (WP_036589089.1, 332 aa), GH266_RS17020 (WP_158194889.1, 499 aa)
- Flp, Flp/Tad pilus pilin protein Flp (COG3847): GH266_RS11015 (WP_244953810.1, 71 aa), GH266_RS16990 (WP_067339852.1, 59 aa)
- TadB, Flp/Tad pilus assembly platform protein TadB (COG4965): GH266_RS17025 (WP_158194890.1, 341 aa)
- TadC, Flp/Tad pilus assembly platform protein TadC (COG2064): GH266_RS17030 (WP_158194891.1, 326 aa)
- TadD, Flp/Tad pilus assembly pilotin TadD, contains TPR repeats (COG5010): GH266_RS05995 (WP_158193085.1, 607 aa), GH266_RS10385 (WP_209001575.1, 196 aa), GH266_RS16540 (WP_158194809.1, 460 aa), GH266_RS17035 (WP_158194892.1, 275 aa), GH266_RS20045 (WP_158195403.1, 425 aa)
- TadE, Flp/Tad pilus assembly protein TadE/TadG (TadG includes C-terminal von Willebrand factor A (vWFA) domain) (COG4961): GH266_RS07295 (WP_158193303.1, 142 aa), GH266_RS12075 (WP_158194128.1, 466 aa), GH266_RS16975 (WP_158194881.1, 204 aa), GH266_RS16980 (WP_158194882.1, 190 aa), GH266_RS18120 (WP_158195076.1, 542 aa)
Not found in this genome: RcpB (COG6008), TadF (COG6007)
